7,8-dihydroneopterin triphosphate biosynthesis in Sodalis ligni

Class: Cofactor biosynthesis. Proteins placed by automatic annotation (unreviewed entries).

Sub-pathway: 7,8-dihydroneopterin triphosphate from GTP
Step 1 of 1: GTP cyclohydrolase I (EC 3.5.4.16). Genes: folE (EZJ58_5609, A0A4R1NHR7)
  GTP + H2O = 7,8-dihydroneopterin 3'-triphosphate + formate + H(+) [RHEA:17473]
